Glycine biosynthesis in Leptolyngbya iicbica LK

Class: Amino-acid biosynthesis. Proteins placed by automatic annotation (unreviewed entries).

Sub-pathway: glycine from L-serine
Step 1 of 1: glycine hydroxymethyltransferase (EC 2.1.2.1). Genes: glyA (DYY88_08875, A0A4Q7E9D5)
  (6R)-5,10-methylene-5,6,7,8-tetrahydrofolate + glycine + H2O = (6S)-5,6,7,8-tetrahydrofolate + L-serine [RHEA:15481]
